Organism: Streptomyces actuosus. Proteins placed by automatic annotation (unreviewed entries).

Sub-pathway: (S)-tetrahydrodipicolinate from L-aspartate
Step 1 of 4: aspartate kinase (EC 2.7.2.4). Genes: DMT42_21205 (A0A2U9P636)
  L-aspartate + ATP = 4-phospho-L-aspartate + ADP [RHEA:23776]
Step 2 of 4: aspartate-semialdehyde dehydrogenase (EC 1.2.1.11). Genes: asd (DMT42_13740, A0A2U9P2C7), asd (DMT42_21210, A0A2U9P4I8)
  L-aspartate 4-semialdehyde + phosphate + NADP(+) = 4-phospho-L-aspartate + NADPH + H(+) [RHEA:24284]
Step 3 of 4: 4-hydroxy-tetrahydrodipicolinate synthase (EC 4.3.3.7). Genes: dapA (DMT42_08860, A0A2U9NZF2), dapA (DMT42_28575, A0A2U9P822)
  L-aspartate 4-semialdehyde + pyruvate = (2S,4S)-4-hydroxy-2,3,4,5-tetrahydrodipicolinate + H2O + H(+) [RHEA:34171]
Step 4 of 4: 4-hydroxy-tetrahydrodipicolinate reductase (EC 1.17.1.8). Genes: dapB (DMT42_28550, A0A2U9P8I5)
  (S)-2,3,4,5-tetrahydrodipicolinate + NADP(+) + H2O = (2S,4S)-4-hydroxy-2,3,4,5-tetrahydrodipicolinate + NADPH + H(+) [RHEA:35331]
  (S)-2,3,4,5-tetrahydrodipicolinate + NAD(+) + H2O = (2S,4S)-4-hydroxy-2,3,4,5-tetrahydrodipicolinate + NADH + H(+) [RHEA:35323]

Sub-pathway: LL-2,6-diaminopimelate from (S)-tetrahydrodipicolinate (succinylase route)
Step 1 of 3: 2,3,4,5-tetrahydropyridine-2,6-dicarboxylate N-succinyltransferase (EC 2.3.1.117). Genes: dapD (DMT42_08865, A0A2U9NZV2)
  (S)-2,3,4,5-tetrahydrodipicolinate + succinyl-CoA + H2O = (S)-2-succinylamino-6-oxoheptanedioate + CoA [RHEA:17325]

Sub-pathway: DL-2,6-diaminopimelate from LL-2,6-diaminopimelate
Step 1 of 1: diaminopimelate epimerase (EC 5.1.1.7). Genes: dapF (DMT42_28865, A0A2U9P9Y0)
  (2S,6S)-2,6-diaminopimelate = meso-2,6-diaminopimelate [RHEA:15393]

Sub-pathway: L-lysine from DL-2,6-diaminopimelate
Step 1 of 1: diaminopimelate decarboxylase (EC 4.1.1.20). Genes: lysA (DMT42_26545, A0A2U9P6U9)
  meso-2,6-diaminopimelate + H(+) = L-lysine + CO2 [RHEA:15101]

Pathway: L-lysine biosynthesis via DAP pathway (amino-acid biosynthesis) in Streptomyces actuosus.
